Sucrose metabolism in Brachyspira pilosicoli P43/6/78

Class: Glycan biosynthesis. Proteins placed by automatic annotation (unreviewed entries).

Other members. Genes: BPP43_10290 (A0A3B6VTA5)
